Organism: Beta vulgaris subsp. vulgaris
Source: MapMan bin assignment (MapMan store resource 534)

Genes assigned to this bin (1):
- q9mf78

MapMan bin: Cellular respiration > oxidative phosphorylation > NADH dehydrogenase complex > module P (proton translocation) > component ND1/NQO8
Identifier: 2.4.1.3.1
Parent bin: Cellular respiration > oxidative phosphorylation > NADH dehydrogenase complex > module P (proton translocation)
